NAD(+) biosynthesis in Podila verticillata NRRL 6337

Class: Cofactor biosynthesis. Proteins placed by automatic annotation (unreviewed entries).

Other members. Genes: MVEG_11332 (A0A086TLH9)
